Pyruvate metabolism in Novosphingobium resinovorum SA1
Subsystem of EMBL GEMs Novosphingobium resinovorum SA1, a genome-scale metabolic model of Novosphingobium resinovorum SA1. It holds 13 reactions and 15 genes.
The model file names no subsystems; reactions are grouped by the subsystem or pathway that their identifiers have in BiGG, VMH, KEGG or MetaCyc, so a group may be only a fragment of its pathway.

1. Acetate kinase (ACKr), EC 2.7.2.15
   Acetate + ATP <-> Acetyl phosphate + ADP  (cytosol)
   Genes: BES08_RS30915 [WP_004207060_1] or BES08_RS27185 [WP_069709923_1]

2. Phosphotransacetylase (PTAr), EC 2.3.1.8
   Acetyl-CoA + Phosphate <-> Acetyl phosphate + CoA  (cytosol)
   Genes: BES08_RS27190 [WP_069709924_1]

3. Acetyl-CoA synthetase (ACS), EC 6.2.1.1
   Acetate + ATP + CoA -> Acetyl-CoA + AMP + Diphosphate  (cytosol)
   Genes: acs [WP_069707719_1]

4. Acetaldehyde dehydrogenase (acetylating) (ACALD), EC 1.2.1.10
   Acetaldehyde + CoA + NAD+ <-> Acetyl-CoA + H+ + NADH  (cytosol)
   Genes: BES08_RS18610 [WP_036525214_1] or BES08_RS01500 [WP_069709111_1]

5. Acetaldehyde dehydrogenase (ADHEr)
   Acetyl-CoA + 2 H+ + 2 NADH -> CoA + Ethanol + 2 NAD+  (cytosol)
   Genes: BES08_RS01500 [WP_069709111_1]

6. Alcohol dehydrogenase (ethanol) (ALCD2x), EC 1.1.1.71
   Ethanol + NAD+ <-> Acetaldehyde + H+ + NADH  (cytosol)
   Genes: adhP [WP_004212676_1] or acuI [WP_008830317_1] or BES08_RS21850 [WP_036527096_1] or BES08_RS26315 [WP_043061438_1] or BES08_RS01500 [WP_069709111_1]

7. Alcohol dehydrogenase  reverse rxn  acetaldehyde   ethanol (ALCD2ir), EC 1.1.1.71
   Acetaldehyde + H+ + NADH -> Ethanol + NAD+  (cytosol)
   Genes: adhP [WP_004212676_1] or acuI [WP_008830317_1]

8. Succinyl-CoA:acetate CoA transferase (SUCOAACTr), EC 2.8.3.18
   Acetate + Succinyl-CoA <-> Acetyl-CoA + Succinate  (cytosol)
   Genes: BES08_RS19510 [WP_008832404_1]

9. Aldose reductase (acetol) (ALR3)
   Acetol + H+ + NADPH -> (S)-Propane-1,2-diol + NADP+  (cytosol)

10. D-Lactaldehyde NAD+ oxidoreductase (glutathione-formylating) (LALDO)
   Reduced glutathione + D-Lactaldehyde + NAD+ <-> H+ + (R)-S-Lactoylglutathione + NADH  (cytosol)
   Genes: BES08_RS28005 [WP_008828969_1] or BES08_RS26315 [WP_043061438_1]

11. D-lactate dehydrogenase (LDH_D), EC 1.1.1.28
   D-Lactate + NAD+ <-> H+ + NADH + Pyruvate  (cytosol)
   Genes: BES08_RS02405 [WP_069707612_1]

12. Pyruvate decarboxylase (PYRDC), EC 4.1.1.1
   H+ + Pyruvate -> Acetaldehyde + CO2  (cytosol)
   Genes: BES08_RS22390 [WP_069709589_1]

13. Oxaloacetate decarboxylase (OAADC), EC 4.1.1.3
   H+ + Oxaloacetate -> CO2 + Pyruvate  (cytosol)
   Genes: eda [WP_008828282_1]